NAD biosynthesis in Tenuifilum thalassicum 38H-str

Genome GCF_013265555.1 (Bacteroidota); 7 of 9 orthologous groups present.

- NadB, Aspartate oxidase (COG0029; EC 1.4.3.16): FHG85_RS12935 (WP_173076588.1, 526 aa)
  L-aspartate + O2 = iminosuccinate + H2O2
- NadA, Quinolinate synthase (COG0379; EC 2.5.1.72): FHG85_RS00050 (WP_173072240.1, 327 aa)
  iminosuccinate + dihydroxyacetone phosphate = quinolinate + phosphate + 2 H2O + H(+)
- NadC, Nicotinate-nucleotide pyrophosphorylase (COG0157; EC 2.4.2.19): FHG85_RS11000 (WP_173075846.1, 281 aa)
  nicotinate beta-D-ribonucleotide + CO2 + diphosphate = quinolinate + 5-phospho-alpha-D-ribose 1-diphosphate + 2 H(+)
- PncB, Nicotinate phosphoribosyltransferase (COG1488; EC 6.3.4.21): FHG85_RS07440 (WP_220429187.1, 406 aa)
  5-phospho-alpha-D-ribose 1-diphosphate + nicotinate + ATP + H2O = nicotinate beta-D-ribonucleotide + ADP + phosphate + diphosphate
- NadD, Nicotinate mononucleotide adenylyltransferase (COG1057; EC 2.7.7.18): FHG85_RS07560 (WP_173074559.1, 200 aa)
  nicotinate beta-D-ribonucleotide + ATP + H(+) = deamido-NAD(+) + diphosphate
- NadE, NAD+ synthase (COG0171; EC 6.3.1.5): FHG85_RS02885 (WP_173072831.1, 554 aa)
  deamido-NAD(+) + NH4(+) + ATP = AMP + diphosphate + NAD(+) + H(+)
- PncC, Nicotinamide mononucleotide deamidase (COG1546; EC 3.5.1.42): FHG85_RS06775 (WP_173074268.1, 405 aa)
  beta-nicotinamide D-ribonucleotide + H2O = nicotinate beta-D-ribonucleotide + NH4(+)
Not found in this genome: NadR (COG1056), NadR3 (COG3172)
